Teichoic acid biosynthesis - Engelhardtia mirabilis
KEGG pathway pbap00552
Organism: Engelhardtia mirabilis (Prokaryotes > Bacteria > Planctomycetota > Engelhardtia)
The steps and any description are KEGG's general ones. This genome's genes are matched to them by orthology.
Only part of this genome's gene assignments is listed here.
Class: Metabolism > Glycan biosynthesis and metabolism

[Reactions]
- di-trans,poly-cis-Undecaprenyl diphosphate => di-trans,poly-cis-Undecaprenyl phosphate. di-trans,poly-cis-Undecaprenyl diphosphate + H2O <=> di-trans,poly-cis-Undecaprenyl phosphate + Orthophosphate (R05627, EC 3.6.1.27). Catalysed by undecaprenyl-diphosphatase: uppP (Pla133_24820).
